Phytohormone action > cytokinin > perception and signal transduction > B-type ARR response activator
Zoysia japonica ssp. nagirizaki, MapMan bin assignment (PLAZA 5.0)

Identifier: 11.4.2.4
Parent bin: Phytohormone action > cytokinin > perception and signal transduction

Genes assigned to this bin (4):
- Zjn_sc00049.1.g02050.1.sm.mk
- Zjn_sc00086.1.g02660.1.am.mkhc
- Zjn_sc00045.1.g02530.1.sm.mkhc
- Zjn_sc00017.1.g05610.1.am.mk
